Organism: Zhongshania aliphaticivorans SM-2, genome GCF_001586255.1 (Gammaproteobacteria); 8 of 11 orthologous groups of one pathway present.

- ThiC, 4-amino-2-methyl-5-hydroxymethylpyrimidine (HMP) synthase ThiC (COG0422; EC 4.1.99.17): AZF00_RS16810 (WP_008252405.1, 631 aa)
- ThiD, Hydroxymethylpyrimidine/phosphomethylpyrimidine kinase (COG0351; EC 2.7.1.49;EC 2.7.4.7): AZF00_RS16735 (WP_008252373.1, 495 aa)
- ThiS, Sulfur carrier protein ThiS (COG2104): AZF00_RS16800 (WP_062384349.1, 67 aa)
- ThiE, Thiamine monophosphate synthase (COG0352; EC 2.5.1.3): AZF00_RS16735 (WP_008252373.1, 495 aa)
- ThiI, Adenylyl- and sulfurtransferase ThiI (COG0301; EC 2.8.1.4): AZF00_RS01595 (WP_062382756.1, 484 aa)
- ThiG, Thiazole synthase ThiGH, ThiG subunit (COG2022; EC 2.8.1.10): AZF00_RS16795 (WP_062384348.1, 265 aa)
- ThiH, 2-iminoacetate synthase ThiH (COG1060; EC 4.1.99.19): AZF00_RS12035 (WP_062383836.1, 822 aa)
- ThiL, Thiamine monophosphate kinase (COG0611; EC 2.7.4.16): AZF00_RS16845 (WP_008252418.1, 324 aa)
Not found in this genome: ThiM (COG2145), ThiN (COG1564), ThiR (COG1992)

Pathway or system: Thiamine biosynthesis.
